MapMan bin: Protein translocation > nucleus > nucleocytoplasmic transport
Species: Lonicera japonica
Database: MapMan bin assignment (PLAZA 5.0)
Identifier: 23.5.1
Parent bin: Protein translocation > nucleus
Child terms with annotated genes: Protein translocation > nucleus > nucleocytoplasmic transport > nuclear pore complex (NPC) (43); Protein translocation > nucleus > nucleocytoplasmic transport > cargo receptor activities (28); Protein translocation > nucleus > nucleocytoplasmic transport > GTPase (Ran) (3); Protein translocation > nucleus > nucleocytoplasmic transport > Ran-activating protein (Ran-GAP) (2); Protein translocation > nucleus > nucleocytoplasmic transport > Ran-activation accessory protein (RanBP1) (3); Protein translocation > nucleus > nucleocytoplasmic transport > RanGDP-specific nuclear import factor (NTF2) (1)

Protein translocation > nucleus > nucleocytoplasmic transport > nuclear pore complex (NPC) (43):
Lj3A920T29 Lj2C224T11 Lj8C194T1 Lj8A209T47 Lju50A20G7 Lj9A524G48 Lj2A889T20 Lj1A24G66 Lj5C242G9 Lj1A1128G63 Lj9C350G3 Lj4A878G34 Lj7A464T42 Lj5A315T49 Lj2A889G19 Lj9P507T43 Lj8A134T75 Lj3A1066G68 Lj9C561G11 Lj2A730T36 Lj7C629G11 Lj2C7G1 Lju41A42T102 Lj9A319T64 Lj1A24G67
Lj5C184G3 Lj8A581G22 Lj5C61T11 Lj5C310G5 Lj2A149G60 Lj8A68G37 Lj2A36T50 Lj5A166G73 Lj5A78T80 Lj1A1126G58 Lj3A864G85 Lj9C535G6 Lj7A20T61 Lj7A464G38 Lj9A511G47 Lj2A730T35 Lj7A18T44 Lj2C149G9

Protein translocation > nucleus > nucleocytoplasmic transport > cargo receptor activities (28):
Lj3A899T65 Lj9A532T67 Lj1C1135G13 Lj7P499T29 Lj2C69T17 Lj5A326T52 Lj7A481G46 Lj3C888T5 Lj9A304T87 Lj6A731T90 Lj5C36G17 Lj3C949T2 Lj5A176G61 Lj9A206T27 Lj9A456G24 Lj3C859G10 Lj9C388G20 Lj3C827T16 Lj6A684G53 Lj7A620G42 Lj2A732G49 Lj9A653G52 Lj3C1023G11 Lj2C42G9 Lj5A341G20
Lj3P898T14 Lj9A388T38 Lj3A839G57

Protein translocation > nucleus > nucleocytoplasmic transport > GTPase (Ran) (3):
- Lj9C503T11
- Lj8C620T2
- Lj7A717T59

Protein translocation > nucleus > nucleocytoplasmic transport > Ran-activating protein (Ran-GAP) (2):
Lj6P597T53, Lj1C46G17

Protein translocation > nucleus > nucleocytoplasmic transport > Ran-activation accessory protein (RanBP1) (3):
Lj2C1085T7 Lj1C133T4 Lj1A131T59

Protein translocation > nucleus > nucleocytoplasmic transport > RanGDP-specific nuclear import factor (NTF2) (1):
- Lj6C828T5
